A KEGG organism pathway
Organism: Shewanella mesophila (Prokaryotes > Bacteria > other Gammaproteobacteria > Shewanella)
Projected from a reference pathway through KEGG orthologs, so not all of it need apply to this organism.
Only part of this genome's gene assignments is listed here.

[Reaction sequence 1]
(1) GTP => 2,5-Diamino-6-(5-phospho-D-ribosylamino)pyrimidin-4(3H)-one. GTP + 4 H2O <=> Formate + 2,5-Diamino-6-(5-phospho-D-ribosylamino)pyrimidin-4(3H)-one + 2 Orthophosphate (R00425, EC 3.5.4.25). Catalysed by GTP cyclohydrolase II: ribA (K0I73_07070); 3,4-dihydroxy 2-butanone 4-phosphate synthase / GTP cyclohydrolase II: ribB (K0I73_13305).
(2) 2,5-Diamino-6-(5-phospho-D-ribosylamino)pyrimidin-4(3H)-one => 5-Amino-6-(5'-phosphoribosylamino)uracil. 2,5-Diamino-6-(5-phospho-D-ribosylamino)pyrimidin-4(3H)-one + H2O <=> 5-Amino-6-(5'-phosphoribosylamino)uracil + Ammonia (R03459, EC 3.5.4.26). Catalysed by diaminohydroxyphosphoribosylaminopyrimidine deaminase / 5-amino-6-(5-phosphoribosylamino)uracil reductase: ribD (K0I73_13315).
(3) 5-Amino-6-(5'-phosphoribosylamino)uracil => 5-Amino-6-(5'-phospho-D-ribitylamino)uracil. 5-Amino-6-(5'-phospho-D-ribitylamino)uracil + NADP+ <=> 5-Amino-6-(5'-phosphoribosylamino)uracil + NADPH + H+ (R03458, EC 1.1.1.193). Catalysed by diaminohydroxyphosphoribosylaminopyrimidine deaminase / 5-amino-6-(5-phosphoribosylamino)uracil reductase: ribD.
(4) 5-Amino-6-(5'-phospho-D-ribitylamino)uracil => 5-Amino-6-(1-D-ribitylamino)uracil. 5-Amino-6-(5'-phospho-D-ribitylamino)uracil + H2O <=> 5-Amino-6-(1-D-ribitylamino)uracil + Orthophosphate (R07280, EC 3.1.3.104). Catalysed by FMN hydrolase / 5-amino-6-(5-phospho-D-ribitylamino)uracil phosphatase: K0I73_01520.
(5) New starting compound: D-Ribulose 5-phosphate => L-3,4-Dihydroxybutan-2-one 4-phosphate. D-Ribulose 5-phosphate <=> L-3,4-Dihydroxybutan-2-one 4-phosphate + Formate (R07281, EC 4.1.99.12). Catalysed by 3,4-dihydroxy 2-butanone 4-phosphate synthase: ribB (K0I73_00185); 3,4-dihydroxy 2-butanone 4-phosphate synthase / GTP cyclohydrolase II: ribB.
(6) 5-Amino-6-(1-D-ribitylamino)uracil + L-3,4-Dihydroxybutan-2-one 4-phosphate => 6,7-Dimethyl-8-(D-ribityl)lumazine. 5-Amino-6-(1-D-ribitylamino)uracil + L-3,4-Dihydroxybutan-2-one 4-phosphate <=> 6,7-Dimethyl-8-(D-ribityl)lumazine + 2 H2O + Orthophosphate (R04457, EC 2.5.1.78). Catalysed by 6,7-dimethyl-8-ribityllumazine synthase: ribE (K0I73_13300).
(7) 6,7-Dimethyl-8-(D-ribityl)lumazine => Riboflavin. 2 6,7-Dimethyl-8-(D-ribityl)lumazine <=> Riboflavin + 5-Amino-6-(1-D-ribitylamino)uracil (R00066, EC 2.5.1.9). Catalysed by riboflavin synthase: K0I73_09050, K0I73_13310.
(8) Riboflavin => FMN. ATP + Riboflavin <=> ADP + FMN (R00549, EC 2.7.1.26). Catalysed by riboflavin kinase / FMN adenylyltransferase: ribF (K0I73_13765).
(9) FMN => FAD. ATP + FMN <=> Diphosphate + FAD (R00161, EC 2.7.7.2). Catalysed by riboflavin kinase / FMN adenylyltransferase: ribF.

[Further reactions]
FMN => Riboflavin. FMN + H2O <=> Riboflavin + Orthophosphate (R00548, EC 3.1.3.102). Catalysed by FMN hydrolase / 5-amino-6-(5-phospho-D-ribitylamino)uracil phosphatase: K0I73_01520.
Riboflavin => Reduced riboflavin. Reduced riboflavin + NADP+ <=> Riboflavin + NADPH + H+ (R05707, EC 1.5.1.41). Catalysed by NAD(P)H-flavin reductase: fre (K0I73_01610).
FMN => Reduced FMN. Reduced FMN + NAD+ <=> FMN + NADH + H+ (R05705, EC 1.5.1.41). Catalysed by NAD(P)H-flavin reductase: fre.
Dimethylallyl phosphate + Reduced FMN => Prenylated FMNH2. Dimethylallyl phosphate + Reduced FMN <=> Prenylated FMNH2 + Orthophosphate (R11225, EC 2.5.1.129). Catalysed by flavin prenyltransferase: K0I73_15885.
Riboflavin => Reduced riboflavin. Reduced riboflavin + NAD+ <=> Riboflavin + NADH + H+ (R09750, EC 1.5.1.41). Catalysed by NAD(P)H-flavin reductase: fre.
Dimethylallyl diphosphate => Dimethylallyl phosphate. Dimethylallyl diphosphate + H2O <=> Dimethylallyl phosphate + Orthophosphate (R12896, EC 3.6.1.-). Catalysed by ADP-ribose diphosphatase: nudF (K0I73_03000); phosphatase NudJ: K0I73_11385.

The pathway described above: Riboflavin metabolism - Shewanella mesophila
KEGG pathway smes00740
Class: Metabolism > Metabolism of cofactors and vitamins

[Modules complete in this genome]
Riboflavin biosynthesis, plants and bacteria, GTP => riboflavin/FMN/FAD (M00125)
